16bestgem Dictyota dichotoma MALE: aerobic respiration III (alternative oxidase pathway)
Organism: Dictyota dichotoma
3 reactions and 48 genes.

- NADH [cytosol] + a ubiquinone [cytosol] + 5 H+ [cytosol] ⇌ 4 H+ [extracellular] + NAD+ [cytosol] + a ubiquinol [cytosol]. NADH dehydrogenase (ubiquinone-8 ), encoded by (D_dichotoma_M_contig2148_7100_1) or (D_dichotoma_M_contig69_17773_1) or (D_dichotoma_M_contig179_5203_1 and D_dichotoma_M_contig106_556_1) or (D_dichotoma_M_contig1588_4071_1 and D_dichotoma_M_contig4120_13480_1) or (D_dichotoma_M_contig353_11957_1) or (D_dichotoma_M_contig1665_4590_1) or (D_dichotoma_M_contig311_10771_1) or (D_dichotoma_M_contig3333_11442_1) or (D_dichotoma_M_contig1310_2406_1) or (D_dichotoma_M_contig2754_9496_1) or (D_dichotoma_M_contig1595_4122_1) or (D_dichotoma_M_contig1490_3518_1) or (D_dichotoma_M_contig43_13878_1) or (D_dichotoma_M_contig519_15640_1) or (D_dichotoma_M_contig268_9243_1) or (D_dichotoma_M_contig1543_3831_1) or (D_dichotoma_M_contig497_15201_1) or (D_dichotoma_M_contig223_7454_1) or (D_dichotoma_M_contig179_5203_1) or (D_dichotoma_M_contig262_9034_1) or (D_dichotoma_M_contig1748_5020_1) or (D_dichotoma_M_contig3858_12774_1) or (D_dichotoma_M_contig4120_13473_1) or (D_dichotoma_M_contig3858_12769_1) or (D_dichotoma_M_contig4120_13474_1) or (D_dichotoma_M_contig66_17530_1 and D_dichotoma_M_contig4120_13478_1) or (D_dichotoma_M_contig4120_13476_1 and D_dichotoma_M_contig3858_12770_1) or (D_dichotoma_M_contig4120_13486_1) or (D_dichotoma_M_contig479_14844_1) or (D_dichotoma_M_contig4120_13475_1) or (D_dichotoma_M_contig2668_9192_1) or (D_dichotoma_M_contig3858_12769_1 and D_dichotoma_M_contig4120_13475_1) or (D_dichotoma_M_contig108_691_1) or (D_dichotoma_M_contig106_556_1) or (D_dichotoma_M_contig4120_13476_1) or (D_dichotoma_M_contig1588_4071_1) or (D_dichotoma_M_contig890_19668_1) or (D_dichotoma_M_contig53_15822_1) or (D_dichotoma_M_contig835_19161_1) or (D_dichotoma_M_contig14_2976_1) or (D_dichotoma_M_contig3858_12775_1).
- dioxygen + 2 a ubiquinol → 2 a ubiquinone + 2 H2O in the cytosol. cyanide-insensitive oxidase, encoded by (D_dichotoma_M_contig635_17284_1) or (D_dichotoma_M_contig76_18442_1).
- a ubiquinone + succinate → a ubiquinol + fumarate in the cytosol. succinate dehydrogenase (ubiquinone), encoded by (D_dichotoma_M_contig103_336_1) or (D_dichotoma_M_contig138_2808_1) or (D_dichotoma_M_contig162_4343_1) or (D_dichotoma_M_contig353_11946_1) or (D_dichotoma_M_contig997_20567_1 and D_dichotoma_M_contig2319_7858_1).